MapMan bin: RNA processing > RNA modification > mRNA methylation > N6-methylated AMP degradation
Species: Ceratophyllum demersum
Database: MapMan bin assignment (PLAZA 5.0)
Identifier: 16.5.8.4
Parent bin: RNA processing > RNA modification > mRNA methylation
Child terms with annotated genes: RNA processing > RNA modification > mRNA methylation > N6-methylated AMP degradation > N6-methylated-AMP deaminase (MAPDA/ADAL) (1)

RNA processing > RNA modification > mRNA methylation > N6-methylated AMP degradation > N6-methylated-AMP deaminase (MAPDA/ADAL) (1):
CDE11G0579
